Organism: Roseivirga spongicola. Proteins placed by automatic annotation (unreviewed entries).

Sub-pathway: adenosylcobalamin from cob(II)yrinate a,c-diamide
Step 2 of 7: corrinoid adenosyltransferase (EC 2.5.1.17). Genes: AWW68_07520 (A0A150XAH0)
  2 cob(II)alamin + reduced [electron-transfer flavoprotein] + 2 ATP = 2 adenosylcob(III)alamin + 2 triphosphate + oxidized [electron-transfer flavoprotein] + 3 H(+) [RHEA:28671]
  2 cob(II)yrinate a,c diamide + reduced [electron-transfer flavoprotein] + 2 ATP = 2 adenosylcob(III)yrinate a,c-diamide + 2 triphosphate + oxidized [electron-transfer flavoprotein] + 3 H(+) [RHEA:11528]
Step 5 of 7: adenosylcobinamide-phosphate guanylyltransferase (EC 2.7.7.62); adenosylcobinamide kinase (EC 2.7.1.156). Genes: AWW68_05670 (A0A150XHS6)
  adenosylcob(III)inamide phosphate + GTP + H(+) = adenosylcob(III)inamide-GDP + diphosphate [RHEA:22712]
  adenosylcob(III)inamide + GTP = adenosylcob(III)inamide phosphate + GDP + H(+) [RHEA:15765]
  adenosylcob(III)inamide + ATP = adenosylcob(III)inamide phosphate + ADP + H(+) [RHEA:15769]
Step 7 of 7: adenosylcobinamide-GDP ribazoletransferase (EC 2.7.8.26). Genes: cobS (AWW68_05685, A0A150XHQ9)
  alpha-ribazole 5'-phosphate + adenosylcob(III)inamide-GDP = adenosylcob(III)alamin 5'-phosphate + GMP + H(+) [RHEA:23560]
  alpha-ribazole + adenosylcob(III)inamide-GDP = adenosylcob(III)alamin + GMP + H(+) [RHEA:16049]

Pathway: adenosylcobalamin biosynthesis (cofactor biosynthesis) in Roseivirga spongicola.
